# Glycolysis / Gluconeogenesis - Pseudomonas lijiangensis
KEGG pathway plij00010
Organism: Pseudomonas lijiangensis (Prokaryotes > Bacteria > other Gammaproteobacteria > Pseudomonas)
Projected from a reference pathway through KEGG orthologs, so not all of it need apply to this organism.
Class: Metabolism > Carbohydrate metabolism

[Gluconeogenesis, oxaloacetate => fructose-6P (module M00003, complete in this genome)]
(1) Oxaloacetate => Phosphoenolpyruvate. ATP + Oxaloacetate <=> ADP + Phosphoenolpyruvate + CO2 (R00341, EC 4.1.1.49). Catalysed by phosphoenolpyruvate carboxykinase (ATP): KQP88_23910.
(2) Phosphoenolpyruvate <=> 2-Phospho-D-glycerate. 2-Phospho-D-glycerate <=> Phosphoenolpyruvate + H2O (R00658, EC 4.2.1.11). Catalysed by enolase 1/2/3: eno (KQP88_06175).
(3) 2-Phospho-D-glycerate <=> 3-Phospho-D-glycerate (R01518, EC 5.4.2.12). Catalysed by 2,3-bisphosphoglycerate-independent phosphoglycerate mutase: gpmI (KQP88_23955).
(4) 3-Phospho-D-glycerate <=> 3-Phospho-D-glyceroyl phosphate. ATP + 3-Phospho-D-glycerate <=> ADP + 3-Phospho-D-glyceroyl phosphate (R01512, EC 2.7.2.3). Catalysed by phosphoglycerate kinase: KQP88_02385.
(5) 3-Phospho-D-glyceroyl phosphate <=> D-Glyceraldehyde 3-phosphate. D-Glyceraldehyde 3-phosphate + Orthophosphate + NAD+ <=> 3-Phospho-D-glyceroyl phosphate + NADH + H+ (R01061, EC 1.2.1.12). Catalysed by glyceraldehyde 3-phosphate dehydrogenase (phosphorylating): gap (KQP88_05060), KQP88_15070.
(6) D-Glyceraldehyde 3-phosphate <=> Glycerone phosphate (R01015, EC 5.3.1.1). Catalysed by triosephosphate isomerase (TIM): tpiA (KQP88_03810).
(7) Glycerone phosphate + D-Glyceraldehyde 3-phosphate <=> D-Fructose 1,6-bisphosphate. D-Fructose 1,6-bisphosphate <=> Glycerone phosphate + D-Glyceraldehyde 3-phosphate (R01068, EC 4.1.2.13). Catalysed by fructose-bisphosphate aldolase, class II: fba (KQP88_02405).
(8) D-Fructose 1,6-bisphosphate => D-Fructose 6-phosphate. D-Fructose 1,6-bisphosphate + H2O <=> D-Fructose 6-phosphate + Orthophosphate (R00762, EC 3.1.3.11). Catalysed by fructose-1,6-bisphosphatase I: KQP88_23420.

[Pyruvate oxidation, pyruvate => acetyl-CoA (module M00307, complete in this genome)]
(1) Pyruvate + Thiamin diphosphate => 2-(alpha-Hydroxyethyl)thiamine diphosphate. Pyruvate + Thiamin diphosphate <=> 2-(alpha-Hydroxyethyl)thiamine diphosphate + CO2 (R00014, EC 1.2.4.1). Catalysed by pyruvate dehydrogenase E1 component: aceE (KQP88_02490).
(2) 2-(alpha-Hydroxyethyl)thiamine diphosphate + Enzyme N6-(lipoyl)lysine <=> [Dihydrolipoyllysine-residue acetyltransferase] S-acetyldihydrolipoyllysine + Thiamin diphosphate (R03270, EC 1.2.4.1). Catalysed by pyruvate dehydrogenase E1 component: aceE.
(3) [Dihydrolipoyllysine-residue acetyltransferase] S-acetyldihydrolipoyllysine <=> Acetyl-CoA + Enzyme N6-(dihydrolipoyl)lysine. Acetyl-CoA + Enzyme N6-(dihydrolipoyl)lysine <=> CoA + [Dihydrolipoyllysine-residue acetyltransferase] S-acetyldihydrolipoyllysine (R02569, EC 2.3.1.12). Catalysed by pyruvate dehydrogenase E2 component (dihydrolipoyllysine-residue acetyltransferase): aceF (KQP88_02485).
  Alternative to steps 1-3: Pyruvate => Acetyl-CoA. Pyruvate + CoA + NAD+ <=> Acetyl-CoA + CO2 + NADH + H+ (R00209, EC 1.2.1.104). Catalysed by pyruvate dehydrogenase E1 component: aceE; dihydrolipoyl dehydrogenase: lpdA (KQP88_14530); pyruvate dehydrogenase E2 component (dihydrolipoyllysine-residue acetyltransferase): aceF.
(4) Enzyme N6-(dihydrolipoyl)lysine <=> Enzyme N6-(lipoyl)lysine. Enzyme N6-(dihydrolipoyl)lysine + NAD+ <=> Enzyme N6-(lipoyl)lysine + NADH + H+ (R07618, EC 1.8.1.4). Catalysed by dihydrolipoyl dehydrogenase: lpdA.

[Glycolysis (Embden-Meyerhof pathway), glucose => pyruvate (module M00001, partly present)]
(1) alpha-D-Glucose => alpha-D-Glucose 6-phosphate. ATP + alpha-D-Glucose <=> ADP + alpha-D-Glucose 6-phosphate (R01786, EC 2.7.1.2). Catalysed by glucokinase: KQP88_05070.
(2) alpha-D-Glucose 6-phosphate <=> D-Fructose 6-phosphate (R13199, EC 5.3.1.9). Catalysed by glucose-6-phosphate isomerase: pgi (KQP88_03900).
(3) D-Fructose 6-phosphate => D-Fructose 1,6-bisphosphate. Reaction R00756 or R05805. No gene is listed for this step.
(4) D-Fructose 1,6-bisphosphate <=> Glycerone phosphate + D-Glyceraldehyde 3-phosphate. Reaction R01068 (fba), as in step 7 of module M00003.
(5) Glycerone phosphate <=> D-Glyceraldehyde 3-phosphate. Reaction R01015 (tpiA), as in step 6 of module M00003.
(6) D-Glyceraldehyde 3-phosphate <=> 3-Phospho-D-glyceroyl phosphate. Reaction R01061 (gap, KQP88_15070), as in step 5 of module M00003.
(7) 3-Phospho-D-glyceroyl phosphate <=> 3-Phospho-D-glycerate. Reaction R01512 (KQP88_02385), as in step 4 of module M00003.
(8) 3-Phospho-D-glycerate <=> 2-Phospho-D-glycerate. Reaction R01518 (gpmI), as in step 3 of module M00003.
(9) 2-Phospho-D-glycerate <=> Phosphoenolpyruvate. Reaction R00658 (eno), as in step 2 of module M00003.
(10) Phosphoenolpyruvate => Pyruvate. ATP + Pyruvate <=> ADP + Phosphoenolpyruvate (R00200, EC 2.7.1.40). Catalysed by pyruvate kinase: pyk (KQP88_19560).

[Further reactions]
  alpha-D-Glucose <=> beta-D-Glucose (R01602, EC 5.1.3.3). Catalysed by aldose 1-epimerase: KQP88_11680.
  beta-D-Glucose => beta-D-Glucose 6-phosphate. ATP + beta-D-Glucose <=> ADP + beta-D-Glucose 6-phosphate (R01600, EC 2.7.1.2). Catalysed by glucokinase: KQP88_05070.
  alpha-D-Glucose 6-phosphate <=> beta-D-Glucose 6-phosphate (R02739, EC 5.1.3.15, 5.3.1.9). Catalysed by glucose-6-phosphate 1-epimerase: KQP88_24575; glucose-6-phosphate isomerase: pgi.
  alpha-D-Glucose 6-phosphate <=> beta-D-Fructose 6-phosphate (R02740, EC 5.3.1.9). Catalysed by glucose-6-phosphate isomerase: pgi.
  D-Glyceraldehyde 3-phosphate => 3-Phospho-D-glycerate. D-Glyceraldehyde 3-phosphate + NADP+ + H2O <=> 3-Phospho-D-glycerate + NADPH + H+ (R01058, EC 1.2.1.9). Catalysed by glyceraldehyde-3-phosphate dehydrogenase (NADP+): KQP88_09875.
  Pyruvate <=> Phosphoenolpyruvate. ATP + Pyruvate + H2O <=> AMP + Phosphoenolpyruvate + Orthophosphate (R00199, EC 2.7.9.2). Catalysed by pyruvate, water dikinase: ppsA (KQP88_14150).
  Acetate => Acetyl-CoA. ATP + Acetate + CoA <=> AMP + Diphosphate + Acetyl-CoA (R00235, EC 6.2.1.1). Catalysed by acetyl-CoA synthetase: acs (KQP88_03895), acs (KQP88_06550).
  Acetaldehyde <=> Acetate. Acetaldehyde + NAD+ + H2O <=> Acetate + NADH + H+ (R00710, EC 1.2.1.3). Catalysed by aldehyde dehydrogenase (NAD+): KQP88_23865, KQP88_06810.
  Acetaldehyde <=> Acetate. Acetaldehyde + NADP+ + H2O <=> Acetate + NADPH + H+ (R00711, EC 1.2.1.-). Catalysed by aldehyde dehydrogenase: KQP88_21360.
  Ethanol <=> Acetaldehyde. Ethanol + NADP+ <=> Acetaldehyde + NADPH + H+ (R00746, EC 1.1.1.2). Catalysed by alcohol dehydrogenase (NADP+): KQP88_10610, KQP88_13300, KQP88_14630.
  Ethanol <=> Acetaldehyde. Ethanol + NAD+ <=> Acetaldehyde + NADH + H+ (R00754, EC 1.1.1.1). Catalysed by alcohol dehydrogenase: KQP88_21005; S-(hydroxymethyl)glutathione dehydrogenase / alcohol dehydrogenase: KQP88_06195; alcohol dehydrogenase: yiaY (KQP88_19345).
  D-Glucose 1-phosphate <=> alpha-D-Glucose 6-phosphate (R00959, EC 5.4.2.2). Catalysed by phosphoglucomutase: pgm (KQP88_13520); phosphomannomutase / phosphoglucomutase: KQP88_00725.
  Ethanol => Acetaldehyde. Ethanol + Ubiquinone <=> Acetaldehyde + Ubiquinol (R09479, EC 1.1.5.5). Catalysed by alcohol dehydrogenase (quinone), cytochrome c subunit: KQP88_13315.

[Modules complete in this genome]
  Glycolysis, core module involving three-carbon compounds (M00002)
  Gluconeogenesis, oxaloacetate => fructose-6P (M00003)
  Pyruvate oxidation, pyruvate => acetyl-CoA (M00307)
